Central Metabolism in Novosphingobium nitrogenifigens DSM 19370
Subsystem of EMBL GEMs Novosphingobium nitrogenifigens DSM 19370, a genome-scale metabolic model of Novosphingobium nitrogenifigens DSM 19370. It holds 3 reactions and 4 genes.
The model file names no subsystems; reactions are grouped by the subsystem or pathway that their identifiers have in BiGG, VMH, KEGG or MetaCyc, so a group may be only a fragment of its pathway.

- FAD + Glycerol 3-phosphate -> Dihydroxyacetone phosphate + FADH2 in the cytosol. Glycerol-3-phosphate dehydrogenase (FAD) (EC 1.1.99.5), encoded by WP_008066810.1.
- Acetoacetate + Succinyl-CoA -> Acetoacetyl-CoA + Succinate in the cytosol. 3-oxoacid CoA-transferase (Succinyl-CoA: acetoacetate) (EC 2.8.3.5), encoded by WP_018075532.1 or (WP_008069583.1 and WP_018075532.1).
- ATP + Phosphate + Pyruvate -> AMP + H+ + Phosphoenolpyruvate + Diphosphate in the cytosol. Pyruvate,phosphate dikinase. (EC 2.7.9.1), encoded by WP_008066141.1.

Genes: WP_008066810.1, WP_018075532.1, WP_008069583.1, WP_008066141.1